# Glycine, serine and threonine metabolism - Microbacterium horticulturae
KEGG pathway mhot00260
Organism: Microbacterium horticulturae (Prokaryotes > Bacteria > Actinomycetota > Microbacterium)
Projected from a reference pathway through KEGG orthologs, so not all of it need apply to this organism.
Only part of this genome's gene assignments is listed here.
Class: Metabolism > Amino acid metabolism

[Serine biosynthesis, glycerate-3P => serine (module M00020, complete in this genome)]
Step 1: 3-Phospho-D-glycerate <=> 3-Phosphonooxypyruvate. 3-Phospho-D-glycerate + NAD+ <=> 3-Phosphonooxypyruvate + NADH + H+ (R01513, EC 1.1.1.95). Catalysed by D-3-phosphoglycerate dehydrogenase / 2-oxoglutarate reductase: serA (PU630_09065).
Step 2: 3-Phosphonooxypyruvate <=> O-Phospho-L-serine. O-Phospho-L-serine + 2-Oxoglutarate <=> 3-Phosphonooxypyruvate + L-Glutamate (R04173, EC 2.6.1.52). Catalysed by phosphoserine aminotransferase: serC (PU630_04750).
Step 3: O-Phospho-L-serine => L-Serine. O-Phospho-L-serine + H2O <=> L-Serine + Orthophosphate (R00582, EC 3.1.3.3). Catalysed by phosphoserine phosphatase: serB (PU630_06740).

[Threonine biosynthesis, aspartate => homoserine => threonine (module M00018, partly present)]
Step 1: L-Aspartate => 4-Phospho-L-aspartate. Reaction R00480.
Step 2: 4-Phospho-L-aspartate => L-Aspartate 4-semialdehyde. Reaction R02291.
Step 3: L-Aspartate 4-semialdehyde <=> L-Homoserine. L-Homoserine + NAD+ <=> L-Aspartate 4-semialdehyde + NADH + H+ (R01773, EC 1.1.1.3). Catalysed by homoserine dehydrogenase: PU630_11150. Alternatively: L-Homoserine + NADP+ <=> L-Aspartate 4-semialdehyde + NADPH + H+ (R01775, EC 1.1.1.3). Catalysed by homoserine dehydrogenase: PU630_11150.
Step 4: L-Homoserine => O-Phospho-L-homoserine. ATP + L-Homoserine <=> ADP + O-Phospho-L-homoserine (R01771, EC 2.7.1.39). Catalysed by homoserine kinase: thrB (PU630_11140).
Step 5: O-Phospho-L-homoserine => L-Threonine. O-Phospho-L-homoserine + H2O <=> L-Threonine + Orthophosphate (R01466, EC 4.2.3.1). Catalysed by threonine synthase: thrC (PU630_11145).

[Glycine cleavage system (module M00621, partly present)]
Step 1: Glycine + Lipoylprotein <=> [Protein]-S8-aminomethyldihydrolipoyllysine + CO2 (R03425, EC 1.4.4.2). Catalysed by glycine cleavage system P protein (glycine dehydrogenase): gcvP (PU630_09725); glycine cleavage system P protein (glycine dehydrogenase) subunit 1: gcvPA (PU630_12935).
Step 2: [Protein]-S8-aminomethyldihydrolipoyllysine + Tetrahydrofolate => Dihydrolipoylprotein + 5,10-Methylenetetrahydrofolate + Ammonia. Reaction R04125.
Step 3: Dihydrolipoylprotein => Lipoylprotein. Dihydrolipoylprotein + NAD+ <=> Lipoylprotein + NADH + H+ (R03815, EC 1.8.1.4). Catalysed by dihydrolipoyl dehydrogenase: lpdA (PU630_06170), lpdA (PU630_07815).
Step 4: From the substrate of step 2: Glycine + Tetrahydrofolate => Ammonia + 5,10-Methylenetetrahydrofolate. Glycine + Tetrahydrofolate + NAD+ <=> 5,10-Methylenetetrahydrofolate + Ammonia + CO2 + NADH + H+ (R01221, EC 1.4.1.27). Catalysed by glycine cleavage system P protein (glycine dehydrogenase): gcvP; glycine cleavage system P protein (glycine dehydrogenase) subunit 1: gcvPA; dihydrolipoyl dehydrogenase: lpdA; glycine cleavage system H protein: gcvH (PU630_09730).

[Further reactions]
* L-Aspartate 4-semialdehyde => L-2,4-Diaminobutanoate. L-Glutamate + L-Aspartate 4-semialdehyde <=> 2-Oxoglutarate + L-2,4-Diaminobutanoate (R06977, EC 2.6.1.76). Catalysed by diaminobutyrate-2-oxoglutarate transaminase: ectB (PU630_05130).
* L-2,4-Diaminobutanoate => N(gamma)-Acetyldiaminobutyrate. L-2,4-Diaminobutanoate + Acetyl-CoA <=> N(gamma)-Acetyldiaminobutyrate + CoA (R06978, EC 2.3.1.178). Catalysed by L-2,4-diaminobutyric acid acetyltransferase: ectA (PU630_05135).
* L-Serine => Pyruvate. L-Serine <=> Pyruvate + Ammonia (R00220, EC 4.3.1.19). Catalysed by threonine dehydratase: ilvA (PU630_10020).
* Ectoine => 5-Hydroxyectoine. Ectoine + 2-Oxoglutarate + Oxygen <=> 5-Hydroxyectoine + Succinate + CO2 (R08050, EC 1.14.11.55). Catalysed by ectoine hydroxylase: thpD (PU630_05120).
* L-Threonine => 2-Oxobutanoate. L-Threonine <=> 2-Oxobutanoate + Ammonia (R00996, EC 4.3.1.19). Catalysed by threonine dehydratase: ilvA.
* L-Serine => L-Tryptophan. L-Serine + Indoleglycerol phosphate <=> L-Tryptophan + D-Glyceraldehyde 3-phosphate + H2O (R02722, EC 4.2.1.20). Catalysed by tryptophan synthase alpha chain: trpA (PU630_08355).

[Modules complete in this genome]
* Serine biosynthesis, glycerate-3P => serine (M00020)
* Ectoine biosynthesis, aspartate => ectoine (M00033)
